# Biofilm formation - Pseudomonas aeruginosa - Pseudomonas beijingensis
KEGG pathway pbej02025
Organism: Pseudomonas beijingensis (Prokaryotes > Bacteria > other Gammaproteobacteria > Pseudomonas)
Genes are placed on KEGG's reference pathway by orthology. The organism may not use every step.
Only part of this genome's gene assignments is listed here.
Class: Cellular Processes > Cellular community - prokaryotes

Interactions and regulation (reference wiring, genes placed by orthology):
* Key: -> activation, -| inhibition, => induced expression, =| repressed expression, --- binding, -+- dissociation, ..> indirect effect, -/- lost interaction, ... state change.
* PSH84_13325 [sagS] -> PSH84_12525 [hptB] (phosphorylation)
* PSH84_04285 [two-component system, sensor histidine kinase] -> PSH84_12525 [hptB] (phosphorylation)
* PSH84_20250 [two-component system, sensor histidine kinase] -> PSH84_12525 [hptB] (phosphorylation)
* flgM -| fliA
* csrA =| tagF group (tagF, tssK, tagH, tssA, tssB, tssC, tssG, tssH)

Genes:
* trpE (PSH84_25775): anthranilate synthase component I [K01657; EC 4.1.3.27]
* flgM (PSH84_03380): negative regulator of flagellin synthesis FlgM [K02398]
* fliA (PSH84_12595): RNA polymerase sigma factor FliA [K02405]
* pilG (PSH84_26735): twitching motility two-component system response regulator PilG [K02657]
* pilH (PSH84_26730): twitching motility two-component system response regulator PilH [K02658]
* csrA (PSH84_03230): carbon storage regulator [K03563]
* csrA (PSH84_12730): carbon storage regulator [K03563]
* csrA (PSH84_15310): carbon storage regulator [K03563]
* tagF (PSH84_28035): type VI secretion system protein ImpM [K11890]
* tssK (PSH84_28180): type VI secretion system protein ImpJ [K11893]
* tssG (PSH84_20775): type VI secretion system protein ImpH [K11895]
* tssG (PSH84_28105): type VI secretion system protein ImpH [K11895]
* tssG (PSH84_28210): type VI secretion system protein ImpH [K11895]
* tssC (PSH84_20755): type VI secretion system protein ImpC [K11900]
* tssC (PSH84_28075): type VI secretion system protein ImpC [K11900]
* tssC (PSH84_28225): type VI secretion system protein ImpC [K11900]
* tssB (PSH84_20750): type VI secretion system protein ImpB [K11901]
* tssB (PSH84_28070): type VI secretion system protein ImpB [K11901]
* tssB (PSH84_28230): type VI secretion system protein ImpB [K11901]
* tssA (PSH84_20725): type VI secretion system protein ImpA [K11902]
* tssH (PSH84_20780): type VI secretion system protein VasG [K11907]
* tssH (PSH84_28110): type VI secretion system protein VasG [K11907]
* tssH (PSH84_28205): type VI secretion system protein VasG [K11907]
* tagH (PSH84_28060): type VI secretion system protein [K11913]
* PSH84_13325: response regulator [K20973; EC 2.7.13.3]
* PSH84_04285: ATP-binding protein [K20974; EC 2.7.13.3]
* PSH84_20250: PAS-domain containing protein [K20975; EC 2.7.13.3]
* PSH84_12525: Hpt domain-containing protein [K20976]
